# Valine, leucine and isoleucine biosynthesis - Caenorhabditis elegans (nematode)
KEGG pathway cel00290
Organism: Caenorhabditis elegans (nematode) (Eukaryotes > Animals > other Ecdysozoa > Nematodes)
Derived from the reference map by orthology, which does not show that the pathway is active here.
Class: Metabolism > Amino acid metabolism

## Reactions
  3-Methyl-2-oxobutanoic acid => L-Valine. L-Valine + 2-Oxoglutarate <=> 3-Methyl-2-oxobutanoic acid + L-Glutamate (R01214, EC 2.6.1.42). Catalysed by branched-chain amino acid aminotransferase: bcat-1 (CELE_K02A4.1), Y44A6D.5 (CELE_Y44A6D.5).
  (S)-3-Methyl-2-oxopentanoic acid => L-Isoleucine. L-Isoleucine + 2-Oxoglutarate <=> (S)-3-Methyl-2-oxopentanoic acid + L-Glutamate (R02199, EC 2.6.1.42). Catalysed by branched-chain amino acid aminotransferase: bcat-1, Y44A6D.5.
  L-Threonine => 2-Oxobutanoate. L-Threonine <=> 2-Oxobutanoate + Ammonia (R00996, EC 4.3.1.19). Catalysed by threonine dehydratase: srdh-1 (CELE_K01C8.1), Y51H7C.9 (CELE_Y51H7C.9).
  L-Leucine <=> 4-Methyl-2-oxopentanoate. L-Leucine + 2-Oxoglutarate <=> 4-Methyl-2-oxopentanoate + L-Glutamate (R01090, EC 2.6.1.42). Catalysed by branched-chain amino acid aminotransferase: bcat-1, Y44A6D.5.

## Compounds on the reference map, across all species
Pyruvate; Acetyl-CoA; 2-Oxobutanoate; L-Leucine; 3-Methyl-2-oxobutanoic acid; L-Valine; L-Threonine; 4-Methyl-2-oxopentanoate; L-Isoleucine; (S)-3-Methyl-2-oxopentanoic acid; 2-Methylmaleate; alpha-Isopropylmalate; (R)-2-Methylmalate; 2-Isopropylmaleate; 3-Hydroxy-3-methyl-2-oxobutanoic acid; (2S)-2-Isopropyl-3-oxosuccinate; (R)-2,3-Dihydroxy-3-methylbutanoate; (2R,3S)-3-Isopropylmalate; (S)-2-Aceto-2-hydroxybutanoate; (R)-2,3-Dihydroxy-3-methylpentanoate; (S)-2-Acetolactate; D-erythro-3-Methylmalate; (R)-3-Hydroxy-3-methyl-2-oxopentanoate

## Related pathways
  Glycine, serine and threonine metabolism; Valine, leucine and isoleucine degradation; Pyruvate metabolism

## References
  Xu H et al. Isoleucine biosynthesis in Leptospira interrogans serotype lai strain 56601 proceeds via a threonine-independent pathway. J Bacteriol 186:5400-9 (2004) doi:10.1128/JB.186.16.5400-5409.2004
